A KEGG organism pathway
Organism: Pikeienuella piscinae (Prokaryotes > Bacteria > Alphaproteobacteria > Pikeienuella)
Genes are placed on KEGG's reference pathway by orthology. The organism may not use every step.

Reaction sequence 1
Step 1: (S)-Malate <=> Pyruvate + CO2. (S)-Malate + NADP+ <=> Pyruvate + CO2 + NADPH + H+ (R00216, EC 1.1.1.40). Catalysed by malate dehydrogenase (oxaloacetate-decarboxylating)(NADP+): G5B40_04755, G5B40_20540.
Step 2: Pyruvate => Phosphoenolpyruvate. ATP + Pyruvate + Orthophosphate <=> AMP + Phosphoenolpyruvate + Diphosphate (R00206, EC 2.7.9.1). Catalysed by pyruvate, orthophosphate dikinase: G5B40_03945.

Reaction sequence 2 (genes listed for only part of it)
Step 1: CO2 + D-Ribulose 1,5-bisphosphate => 3-Phospho-D-glycerate. Reaction R00024. No gene is listed for this step.
Step 2: 3-Phospho-D-glycerate => 3-Phospho-D-glyceroyl phosphate. ATP + 3-Phospho-D-glycerate <=> ADP + 3-Phospho-D-glyceroyl phosphate (R01512, EC 2.7.2.3). Catalysed by phosphoglycerate kinase: G5B40_04810.
Step 3: 3-Phospho-D-glyceroyl phosphate => D-Glyceraldehyde 3-phosphate. D-Glyceraldehyde 3-phosphate + Orthophosphate + NAD+ <=> 3-Phospho-D-glyceroyl phosphate + NADH + H+ (R01061, EC 1.2.1.12). Catalysed by glyceraldehyde 3-phosphate dehydrogenase (phosphorylating): gap (G5B40_04815).
Step 4: D-Glyceraldehyde 3-phosphate <=> Glycerone phosphate (R01015, EC 5.3.1.1). Catalysed by triosephosphate isomerase (TIM): G5B40_03445.
Step 5: D-Glyceraldehyde 3-phosphate + Glycerone phosphate => D-Fructose 1,6-bisphosphate. D-Fructose 1,6-bisphosphate <=> Glycerone phosphate + D-Glyceraldehyde 3-phosphate (R01068, EC 4.1.2.13). Catalysed by fructose-bisphosphate aldolase, class II: G5B40_05660; fructose-bisphosphate aldolase, class I: G5B40_04800.
Step 6: D-Fructose 1,6-bisphosphate => D-Fructose 6-phosphate. D-Fructose 1,6-bisphosphate + H2O <=> D-Fructose 6-phosphate + Orthophosphate (R00762, EC 3.1.3.11). Catalysed by fructose-1,6-bisphosphatase II / sedoheptulose-1,7-bisphosphatase: glpX (G5B40_16245).
Step 7: D-Fructose 6-phosphate + D-Glyceraldehyde 3-phosphate <=> D-Erythrose 4-phosphate + D-Xylulose 5-phosphate (R01067, EC 2.2.1.1). Catalysed by transketolase: tkt (G5B40_04830).
Step 8: D-Erythrose 4-phosphate + Glycerone phosphate => Sedoheptulose 1,7-bisphosphate. Sedoheptulose 1,7-bisphosphate <=> Glycerone phosphate + D-Erythrose 4-phosphate (R01829, EC 4.1.2.13). Catalysed by fructose-bisphosphate aldolase, class II: G5B40_05660; fructose-bisphosphate aldolase, class I: G5B40_04800.
Step 9: From the product of step 7: D-Erythrose 4-phosphate + D-Fructose 6-phosphate => Sedoheptulose 7-phosphate + D-Glyceraldehyde 3-phosphate. Sedoheptulose 7-phosphate + D-Glyceraldehyde 3-phosphate <=> D-Erythrose 4-phosphate + D-Fructose 6-phosphate (R08575, EC 2.2.1.2). Catalysed by transaldolase: fsa (G5B40_17845).
Step 10: From the product of step 8: Sedoheptulose 1,7-bisphosphate => Sedoheptulose 7-phosphate. Sedoheptulose 1,7-bisphosphate + H2O <=> Sedoheptulose 7-phosphate + Orthophosphate (R01845, EC 3.1.3.11, 3.1.3.37). Catalysed by fructose-1,6-bisphosphatase II / sedoheptulose-1,7-bisphosphatase: glpX.
Step 11: Sedoheptulose 7-phosphate + D-Glyceraldehyde 3-phosphate <=> D-Ribose 5-phosphate + D-Xylulose 5-phosphate (R01641, EC 2.2.1.1). Catalysed by transketolase: tkt.
Step 12: D-Ribose 5-phosphate <=> D-Ribulose 5-phosphate (R01056, EC 5.3.1.6). Catalysed by ribose 5-phosphate isomerase A: rpiA (G5B40_01950).
Step 13: From the product of step 11: D-Xylulose 5-phosphate => D-Ribulose 5-phosphate. D-Ribulose 5-phosphate <=> D-Xylulose 5-phosphate (R01529, EC 5.1.3.1). Catalysed by ribulose-phosphate 3-epimerase: G5B40_13335.
Step 14: D-Ribulose 5-phosphate => D-Ribulose 1,5-bisphosphate. Reaction R01523. No gene is listed for this step.

Further reactions
Oxaloacetate => (S)-Malate. (S)-Malate + NAD+ <=> Oxaloacetate + NADH + H+ (R00342, EC 1.1.1.37). Catalysed by malate dehydrogenase: mdh (G5B40_16120).
Oxaloacetate => Phosphoenolpyruvate. ATP + Oxaloacetate <=> ADP + Phosphoenolpyruvate + CO2 (R00341, EC 4.1.1.49). Catalysed by phosphoenolpyruvate carboxykinase (ATP): G5B40_02085.

The pathway described above: Carbon fixation in photosynthetic organisms - Pikeienuella piscinae
KEGG pathway hdh00710
Class: Metabolism > Energy metabolism

Modules complete in this genome
CAM (Crassulacean acid metabolism), light (M00169)
